RNA Polymerase II Transcription Elongation

Organism: Saccharomyces cerevisiae
Source: Reactome R-SCE-75955; GO: transcription elongation by RNA polymerase II (GO:0006368)

Inferred computationally, by protein orthology, from the curated human pathway; names of forms and residue numbers follow that pathway's proteins.

PMID: 12676794, 11018013, 14550628

Part of: RNA Polymerase II Transcription
Contains the pathways:
- Formation of the Early Elongation Complex

Participating genes (sub-pathways included) (29): CBC2, CCL1, FCP1, KIN28, RAD3, RPB10, RPB11, RPB2, RPB3, RPB4, RPB5, RPB7, RPB8, RPB9, RPC10, RPO21, RPO26, SPT4, SPT5, SSL1, SSL2, STO1, TFB1, TFB2, TFB3, TFB4, TFB5, TFG1, TFG2